Bostr.25993s0208 targets (part 3 of 6)
Boechera stricta, PlantRegMap

Method: promoter scan with the factor's binding motif, no further support

Genes with the motif in their promoter, continued:
Bostr.19424s0517, Bostr.19424s0522, Bostr.19424s0527, Bostr.19424s0531, Bostr.19424s0533, Bostr.19424s0534, Bostr.19424s0536, Bostr.19424s0538, Bostr.19424s0541, Bostr.19424s0544, Bostr.19424s0545, Bostr.19424s0546, Bostr.19424s0547, Bostr.19424s0549, Bostr.19424s0550, Bostr.19424s0551, Bostr.19424s0552, Bostr.19424s0556, Bostr.19424s0560, Bostr.19424s0566, Bostr.19424s0567, Bostr.19424s0569, Bostr.19424s0571, Bostr.19424s0572, Bostr.19424s0574,
Bostr.19424s0576, Bostr.19424s0578, Bostr.19424s0579, Bostr.19424s0582, Bostr.19424s0591, Bostr.19424s0592, Bostr.19424s0593, Bostr.19424s0602, Bostr.19424s0604, Bostr.19424s0609, Bostr.19424s0610, Bostr.19424s0615, Bostr.19424s0616, Bostr.19424s0617, Bostr.19424s0621, Bostr.19424s0622, Bostr.19424s0623, Bostr.19424s0626, Bostr.19424s0627, Bostr.19424s0630, Bostr.19424s0634, Bostr.19424s0635, Bostr.19424s0639, Bostr.19424s0642, Bostr.19424s0644,
Bostr.19424s0649, Bostr.19424s0651, Bostr.19424s0652, Bostr.19424s0655, Bostr.19424s0659, Bostr.19424s0660, Bostr.19424s0662, Bostr.19424s0664, Bostr.19424s0665, Bostr.19424s0666, Bostr.19424s0668, Bostr.19424s0670, Bostr.19424s0673, Bostr.19424s0675, Bostr.19424s0678, Bostr.19424s0682, Bostr.19424s0688, Bostr.19424s0690, Bostr.19424s0692, Bostr.19424s0693, Bostr.19424s0694, Bostr.19424s0704, Bostr.19424s0709, Bostr.19424s0710, Bostr.19424s0712,
Bostr.19424s0715, Bostr.19424s0716, Bostr.19424s0724, Bostr.19424s0727, Bostr.19424s0732, Bostr.19424s0734, Bostr.19424s0744, Bostr.19424s0751, Bostr.19424s0754, Bostr.19424s0755, Bostr.19424s0756, Bostr.19424s0757, Bostr.19424s0759, Bostr.19424s0762, Bostr.19424s0763, Bostr.19424s0772, Bostr.19424s0775, Bostr.19424s0776, Bostr.19424s0781, Bostr.19424s0785, Bostr.19424s0786, Bostr.19424s0788, Bostr.19424s0789, Bostr.19424s0795, Bostr.19424s0798,
Bostr.19424s0800, Bostr.19424s0801, Bostr.19424s0803, Bostr.19424s0808, Bostr.19424s0809, Bostr.19424s0811, Bostr.19424s0812, Bostr.19424s0816, Bostr.19424s0818, Bostr.19424s0820, Bostr.19424s0821, Bostr.19424s0823, Bostr.19424s0829, Bostr.19424s0831, Bostr.19424s0833, Bostr.19424s0834, Bostr.19424s0836, Bostr.19424s0837, Bostr.19424s0839, Bostr.19424s0841, Bostr.19424s0845, Bostr.19424s0847, Bostr.19424s0848, Bostr.19424s0853, Bostr.19424s0855,
Bostr.19424s0859, Bostr.19424s0860, Bostr.19424s0861, Bostr.19424s0865, Bostr.19424s0866, Bostr.19424s0870, Bostr.19424s0871, Bostr.19424s0872, Bostr.19424s0879, Bostr.19424s0882, Bostr.19424s0883, Bostr.19424s0885, Bostr.19424s0891, Bostr.19424s0892, Bostr.19424s0893, Bostr.19424s0896, Bostr.19424s0898, Bostr.19424s0899, Bostr.19424s0911, Bostr.19424s0912, Bostr.19424s0915, Bostr.19424s0918, Bostr.19424s0920, Bostr.19424s0922, Bostr.19424s0927,
Bostr.19424s0932, Bostr.19424s0936, Bostr.19424s0939, Bostr.19424s0943, Bostr.19424s0944, Bostr.19424s0949, Bostr.19424s0951, Bostr.19424s0954, Bostr.19424s0955, Bostr.19424s0963, Bostr.19424s0967, Bostr.19424s0968, Bostr.19424s0969, Bostr.19424s0973, Bostr.19424s0977, Bostr.19424s0980, Bostr.19424s0981, Bostr.19424s0996, Bostr.19424s0997, Bostr.19424s0999, Bostr.19424s1003, Bostr.19424s1007, Bostr.19424s1008, Bostr.19424s1009, Bostr.19424s1016,
Bostr.19424s1021, Bostr.19424s1022, Bostr.19424s1024, Bostr.19424s1027, Bostr.19424s1029, Bostr.19424s1031, Bostr.19424s1032, Bostr.19424s1033, Bostr.19424s1034, Bostr.19424s1036, Bostr.19424s1038, Bostr.19424s1039, Bostr.19424s1040, Bostr.19424s1041, Bostr.19424s1045, Bostr.19424s1051, Bostr.19424s1052, Bostr.19424s1054, Bostr.19424s1062, Bostr.19424s1065, Bostr.19424s1069, Bostr.19424s1072, Bostr.19424s1074, Bostr.19424s1079, Bostr.19424s1081,
Bostr.19424s1082, Bostr.19424s1088, Bostr.19424s1089, Bostr.19424s1090, Bostr.19424s1094, Bostr.19424s1095, Bostr.19424s1099, Bostr.19424s1101, Bostr.19424s1102, Bostr.19424s1106, Bostr.19424s1109, Bostr.19424s1116, Bostr.19424s1122, Bostr.19424s1123, Bostr.19424s1124, Bostr.19424s1130, Bostr.19424s1132, Bostr.19424s1135, Bostr.19424s1140, Bostr.19424s1141, Bostr.19424s1142, Bostr.19424s1143, Bostr.19424s1148, Bostr.19424s1150, Bostr.19424s1156,
Bostr.19424s1159, Bostr.19424s1160, Bostr.19424s1161, Bostr.19424s1162, Bostr.19427s0008, Bostr.19427s0016, Bostr.19427s0020, Bostr.19427s0023, Bostr.19427s0027, Bostr.19427s0028, Bostr.19427s0032, Bostr.19427s0034, Bostr.19427s0036, Bostr.19427s0037, Bostr.19427s0039, Bostr.19427s0043, Bostr.19427s0044, Bostr.19427s0049, Bostr.19427s0050, Bostr.19427s0051, Bostr.19427s0052, Bostr.19427s0057, Bostr.19427s0059, Bostr.19427s0060, Bostr.19427s0061,
Bostr.19983s0001, Bostr.20055s0005, Bostr.20055s0007, Bostr.20055s0008, Bostr.20055s0012, Bostr.20055s0013, Bostr.20055s0014, Bostr.20055s0015, Bostr.20055s0029, Bostr.20055s0030, Bostr.20055s0031, Bostr.20055s0033, Bostr.20055s0037, Bostr.20055s0044, Bostr.20055s0046, Bostr.20055s0050, Bostr.20055s0053, Bostr.20055s0054, Bostr.20055s0057, Bostr.20055s0062, Bostr.20055s0063, Bostr.20055s0064, Bostr.20055s0066, Bostr.20055s0068, Bostr.20055s0070,
Bostr.20055s0071, Bostr.20055s0072, Bostr.20055s0073, Bostr.20055s0074, Bostr.20055s0079, Bostr.20055s0084, Bostr.20055s0087, Bostr.20055s0089, Bostr.20055s0098, Bostr.20055s0099, Bostr.20055s0104, Bostr.20129s0007, Bostr.20129s0009, Bostr.20129s0011, Bostr.20129s0012, Bostr.20129s0015, Bostr.20129s0016, Bostr.20129s0019, Bostr.20129s0021, Bostr.20129s0022, Bostr.20129s0027, Bostr.20129s0031, Bostr.20129s0040, Bostr.20129s0041, Bostr.20129s0045,
Bostr.20129s0061, Bostr.20129s0064, Bostr.20129s0071, Bostr.20129s0073, Bostr.20129s0075, Bostr.20129s0084, Bostr.20129s0085, Bostr.20129s0088, Bostr.20129s0091, Bostr.20129s0094, Bostr.20129s0095, Bostr.20129s0096, Bostr.20129s0103, Bostr.20129s0105, Bostr.20129s0107, Bostr.20129s0108, Bostr.20129s0114, Bostr.20129s0115, Bostr.20129s0121, Bostr.20129s0125, Bostr.20129s0129, Bostr.20129s0133, Bostr.20129s0137, Bostr.20129s0140, Bostr.20129s0141,
Bostr.20129s0150, Bostr.20129s0151, Bostr.20129s0153, Bostr.20129s0156, Bostr.20129s0161, Bostr.20129s0162, Bostr.20129s0164, Bostr.20129s0165, Bostr.20129s0168, Bostr.20129s0169, Bostr.20129s0173, Bostr.20129s0174, Bostr.20129s0175, Bostr.20129s0181, Bostr.20129s0185, Bostr.20129s0192, Bostr.20129s0193, Bostr.20129s0195, Bostr.20129s0198, Bostr.20129s0199, Bostr.20129s0200, Bostr.20129s0204, Bostr.20129s0206, Bostr.20129s0208, Bostr.20129s0209,
Bostr.20129s0211, Bostr.20129s0213, Bostr.20129s0215, Bostr.20129s0219, Bostr.20129s0221, Bostr.20129s0225, Bostr.20129s0226, Bostr.20129s0227, Bostr.20129s0232, Bostr.20129s0234, Bostr.20129s0236, Bostr.20129s0237, Bostr.20129s0238, Bostr.20129s0240, Bostr.20129s0241, Bostr.20129s0242, Bostr.20129s0245, Bostr.20129s0249, Bostr.20129s0250, Bostr.20129s0251, Bostr.20129s0252, Bostr.20129s0253, Bostr.20129s0256, Bostr.20129s0257, Bostr.20129s0258,
Bostr.20129s0259, Bostr.20129s0260, Bostr.20129s0261, Bostr.20129s0263, Bostr.20129s0265, Bostr.20129s0267, Bostr.20129s0268, Bostr.20129s0269, Bostr.20129s0274, Bostr.20129s0278, Bostr.20129s0279, Bostr.20129s0290, Bostr.20129s0294, Bostr.20129s0298, Bostr.20129s0300, Bostr.20129s0302, Bostr.20129s0303, Bostr.20129s0305, Bostr.20129s0311, Bostr.20129s0313, Bostr.20129s0318, Bostr.20129s0321, Bostr.20129s0328, Bostr.20129s0330, Bostr.20129s0331,
Bostr.20129s0336, Bostr.20129s0339, Bostr.20129s0343, Bostr.20129s0345, Bostr.20129s0346, Bostr.20129s0347, Bostr.20129s0351, Bostr.20129s0354, Bostr.20129s0360, Bostr.20129s0362, Bostr.20129s0366, Bostr.20129s0372, Bostr.20129s0375, Bostr.20129s0377, Bostr.20129s0381, Bostr.20129s0382, Bostr.20129s0390, Bostr.20129s0392, Bostr.20129s0393, Bostr.20129s0395, Bostr.20129s0398, Bostr.20129s0400, Bostr.20129s0401, Bostr.20129s0402, Bostr.20129s0405,
Bostr.20129s0409, Bostr.20129s0410, Bostr.20129s0413, Bostr.20129s0416, Bostr.20129s0419, Bostr.20129s0420, Bostr.20129s0423, Bostr.20129s0424, Bostr.20129s0425, Bostr.20129s0427, Bostr.20129s0428, Bostr.20129s0430, Bostr.20129s0433, Bostr.20129s0436, Bostr.20129s0437, Bostr.20129s0439, Bostr.20129s0440, Bostr.20129s0444, Bostr.20129s0450, Bostr.20129s0453, Bostr.20129s0454, Bostr.20129s0459, Bostr.20129s0460, Bostr.20129s0461, Bostr.20129s0463,
Bostr.20129s0464, Bostr.20129s0469, Bostr.20129s0473, Bostr.20129s0476, Bostr.20129s0477, Bostr.20129s0479, Bostr.20129s0480, Bostr.20129s0484, Bostr.20129s0486, Bostr.20129s0490, Bostr.20129s0493, Bostr.20129s0495, Bostr.20129s0496, Bostr.20129s0498, Bostr.20129s0501, Bostr.20129s0505, Bostr.20129s0506, Bostr.20129s0508, Bostr.20129s0509, Bostr.20129s0511, Bostr.20129s0512, Bostr.20129s0513, Bostr.20129s0514, Bostr.20129s0515, Bostr.20129s0516,
Bostr.20129s0518, Bostr.20129s0520, Bostr.20129s0521, Bostr.20129s0522, Bostr.20129s0523, Bostr.20129s0524, Bostr.20129s0525, Bostr.20129s0526, Bostr.20129s0528, Bostr.20129s0529, Bostr.20129s0530, Bostr.20129s0531, Bostr.20129s0534, Bostr.20129s0537, Bostr.20129s0541, Bostr.20175s0001, Bostr.2021s0002, Bostr.2021s0008, Bostr.2021s0009, Bostr.2021s0011, Bostr.2021s0015, Bostr.2021s0021, Bostr.2021s0023, Bostr.2021s0031, Bostr.2021s0033,
Bostr.2021s0035, Bostr.2021s0045, Bostr.2021s0051, Bostr.2021s0053, Bostr.2021s0054, Bostr.2021s0055, Bostr.2021s0057, Bostr.2021s0061, Bostr.2021s0062, Bostr.2021s0069, Bostr.2021s0070, Bostr.2021s0071, Bostr.2021s0072, Bostr.2021s0073, Bostr.2021s0075, Bostr.2021s0076, Bostr.2021s0080, Bostr.2021s0082, Bostr.2021s0083, Bostr.2021s0086, Bostr.2021s0089, Bostr.2021s0090, Bostr.2021s0100, Bostr.2021s0101, Bostr.2021s0103,
Bostr.2021s0105, Bostr.2021s0106, Bostr.2021s0110, Bostr.2021s0112, Bostr.2021s0113, Bostr.2021s0114, Bostr.2021s0115, Bostr.2021s0121, Bostr.2021s0128, Bostr.2021s0131, Bostr.20311s0002, Bostr.20332s0006, Bostr.20505s0005, Bostr.20505s0007, Bostr.20505s0009, Bostr.20505s0010, Bostr.20505s0012, Bostr.20505s0013, Bostr.20505s0017, Bostr.20505s0021, Bostr.20505s0022, Bostr.20505s0024, Bostr.20505s0029, Bostr.20505s0031, Bostr.20505s0039,
Bostr.20505s0040, Bostr.20505s0041, Bostr.20505s0043, Bostr.20505s0044, Bostr.20505s0045, Bostr.20505s0052, Bostr.20505s0055, Bostr.20505s0059, Bostr.20505s0060, Bostr.20505s0065, Bostr.20505s0066, Bostr.20505s0067, Bostr.20505s0072, Bostr.20505s0073, Bostr.20505s0075, Bostr.20505s0076, Bostr.20505s0077, Bostr.20505s0079, Bostr.20505s0080, Bostr.20505s0082, Bostr.20505s0090, Bostr.20505s0092, Bostr.20505s0093, Bostr.20505s0096, Bostr.20505s0098,
Bostr.20505s0100, Bostr.20505s0111, Bostr.20505s0112, Bostr.20505s0113, Bostr.20505s0115, Bostr.20505s0116, Bostr.20505s0119, Bostr.20505s0120, Bostr.20505s0129, Bostr.20505s0132, Bostr.20505s0134, Bostr.20505s0135, Bostr.20505s0139, Bostr.20505s0143, Bostr.20505s0144, Bostr.20505s0150, Bostr.20505s0152, Bostr.20505s0154, Bostr.20505s0155, Bostr.20505s0159, Bostr.20505s0160, Bostr.20505s0161, Bostr.20505s0165, Bostr.20505s0167, Bostr.20505s0169,
Bostr.20505s0171, Bostr.20505s0174, Bostr.20505s0175, Bostr.20505s0177, Bostr.20505s0181, Bostr.20505s0185, Bostr.20505s0187, Bostr.20505s0189, Bostr.20505s0190, Bostr.20559s0001, Bostr.20889s0001, Bostr.20903s0001, Bostr.20903s0004, Bostr.20903s0005, Bostr.20903s0006, Bostr.20903s0007, Bostr.20903s0008, Bostr.20903s0012, Bostr.20903s0015, Bostr.20903s0018, Bostr.20903s0023, Bostr.20903s0024, Bostr.20903s0026, Bostr.20903s0028, Bostr.20903s0029,
Bostr.20903s0030, Bostr.20903s0032, Bostr.20903s0035, Bostr.20903s0040, Bostr.20903s0043, Bostr.20903s0044, Bostr.20903s0045, Bostr.20903s0046, Bostr.20903s0049, Bostr.20903s0051, Bostr.20903s0055, Bostr.20903s0058, Bostr.20903s0060, Bostr.20903s0064, Bostr.20903s0068, Bostr.20903s0073, Bostr.20903s0075, Bostr.20903s0077, Bostr.20903s0080, Bostr.20903s0081, Bostr.20903s0084, Bostr.20903s0085, Bostr.20903s0087, Bostr.20903s0091, Bostr.20903s0098,
Bostr.20903s0099, Bostr.20903s0102, Bostr.20903s0103, Bostr.20903s0104, Bostr.20903s0106, Bostr.20903s0107, Bostr.20903s0108, Bostr.20903s0114, Bostr.20903s0117, Bostr.20903s0118, Bostr.20903s0124, Bostr.20903s0125, Bostr.20903s0135, Bostr.20903s0138, Bostr.20903s0141, Bostr.20903s0144, Bostr.20903s0149, Bostr.20903s0150, Bostr.20903s0152, Bostr.20903s0157, Bostr.20903s0160, Bostr.20903s0165, Bostr.20903s0174, Bostr.20903s0179, Bostr.20903s0180,
Bostr.20903s0181, Bostr.20903s0186, Bostr.20903s0187, Bostr.20903s0190, Bostr.20903s0199, Bostr.20903s0200, Bostr.20903s0201, Bostr.20903s0204, Bostr.20903s0205, Bostr.20903s0206, Bostr.20903s0207, Bostr.20903s0210, Bostr.20910s0001, Bostr.20910s0008, Bostr.20910s0010, Bostr.20910s0012, Bostr.20910s0013, Bostr.20910s0016, Bostr.20968s0003, Bostr.21132s0002, Bostr.21132s0008, Bostr.21132s0010, Bostr.21132s0011, Bostr.21132s0012, Bostr.2128s0002,
Bostr.2128s0003, Bostr.2128s0006, Bostr.2128s0007, Bostr.2128s0013, Bostr.2128s0014, Bostr.2128s0020, Bostr.2128s0024, Bostr.2128s0029, Bostr.2128s0031, Bostr.2128s0035, Bostr.2128s0038, Bostr.2128s0039, Bostr.2128s0044, Bostr.2128s0046, Bostr.2128s0047, Bostr.2128s0048, Bostr.2128s0051, Bostr.2128s0059, Bostr.2128s0060, Bostr.2128s0061, Bostr.2128s0063, Bostr.2128s0066, Bostr.2128s0067, Bostr.2128s0068, Bostr.2128s0069,
Bostr.2128s0072, Bostr.2128s0074, Bostr.2128s0076, Bostr.2128s0078, Bostr.2128s0080, Bostr.2128s0083, Bostr.2128s0084, Bostr.2128s0087, Bostr.2128s0089, Bostr.2128s0096, Bostr.2128s0098, Bostr.2128s0101, Bostr.2128s0103, Bostr.2128s0107, Bostr.2128s0109, Bostr.2128s0110, Bostr.2128s0114, Bostr.2128s0115, Bostr.2128s0117, Bostr.2128s0118, Bostr.2128s0119, Bostr.2128s0120, Bostr.2128s0124, Bostr.2128s0125, Bostr.2128s0126,
Bostr.2128s0130, Bostr.2128s0131, Bostr.2128s0135, Bostr.2128s0136, Bostr.2128s0137, Bostr.2128s0138, Bostr.2128s0142, Bostr.2128s0143, Bostr.2128s0144, Bostr.2128s0145, Bostr.2128s0150, Bostr.2128s0159, Bostr.2128s0163, Bostr.2128s0168, Bostr.2128s0169, Bostr.2128s0170, Bostr.2128s0172, Bostr.2128s0173, Bostr.21382s0001, Bostr.21424s0001, Bostr.21554s0001, Bostr.21554s0005, Bostr.21554s0006, Bostr.21554s0008, Bostr.21554s0013,
Bostr.21554s0014, Bostr.21554s0015, Bostr.21554s0018, Bostr.21794s0002, Bostr.21807s0001, Bostr.21879s0001, Bostr.21942s0002, Bostr.21942s0003, Bostr.21942s0004, Bostr.21942s0008, Bostr.21942s0011, Bostr.21942s0013, Bostr.21942s0014, Bostr.2199s0002, Bostr.2199s0003, Bostr.2199s0005, Bostr.2199s0008, Bostr.2199s0011, Bostr.2199s0012, Bostr.2199s0014, Bostr.2199s0015, Bostr.2199s0021, Bostr.2199s0022, Bostr.2199s0026, Bostr.2199s0028,
Bostr.2199s0031, Bostr.2199s0032, Bostr.2199s0034, Bostr.2199s0035, Bostr.2199s0037, Bostr.2199s0040, Bostr.2199s0044, Bostr.2199s0045, Bostr.2199s0052, Bostr.22157s0002, Bostr.22157s0003, Bostr.22157s0006, Bostr.22157s0008, Bostr.22157s0009, Bostr.22157s0010, Bostr.22157s0016, Bostr.22157s0018, Bostr.22157s0021, Bostr.22157s0025, Bostr.22157s0027, Bostr.22157s0028, Bostr.22157s0031, Bostr.22157s0035, Bostr.22157s0036, Bostr.22157s0037,
Bostr.22157s0050, Bostr.22157s0057, Bostr.22157s0062, Bostr.22157s0063, Bostr.22157s0064, Bostr.22157s0065, Bostr.22157s0075, Bostr.22157s0081, Bostr.22157s0087, Bostr.22157s0093, Bostr.22157s0094, Bostr.22157s0096, Bostr.22157s0104, Bostr.22157s0105, Bostr.22157s0110, Bostr.22157s0111, Bostr.22157s0112, Bostr.22157s0118, Bostr.22157s0120, Bostr.22157s0126, Bostr.22157s0128, Bostr.22157s0131, Bostr.22157s0132, Bostr.22157s0133, Bostr.22157s0134,
Bostr.22157s0135, Bostr.22157s0136, Bostr.22157s0137, Bostr.22157s0138, Bostr.22157s0145, Bostr.22157s0146, Bostr.22157s0150, Bostr.22157s0156, Bostr.22157s0161, Bostr.22157s0162, Bostr.22157s0166, Bostr.22157s0168, Bostr.22157s0174, Bostr.22157s0176, Bostr.22157s0179, Bostr.22216s0001, Bostr.22252s0004, Bostr.22252s0005, Bostr.22252s0011, Bostr.22252s0013, Bostr.22252s0014, Bostr.22252s0018, Bostr.22252s0022, Bostr.22252s0024, Bostr.22252s0025,
Bostr.22252s0026, Bostr.22252s0027, Bostr.22252s0028, Bostr.22252s0029, Bostr.22252s0030, Bostr.22252s0032, Bostr.22252s0033, Bostr.22252s0034, Bostr.22252s0035, Bostr.22252s0037, Bostr.22252s0038, Bostr.22252s0039, Bostr.22252s0042, Bostr.22252s0047, Bostr.22252s0048, Bostr.22252s0049, Bostr.22252s0052, Bostr.22252s0061, Bostr.22252s0063, Bostr.22252s0065, Bostr.22252s0068, Bostr.22252s0069, Bostr.22252s0070, Bostr.22252s0075, Bostr.22252s0076,
Bostr.22252s0077, Bostr.22252s0080, Bostr.22252s0081, Bostr.22252s0082, Bostr.22252s0083, Bostr.22252s0085, Bostr.22252s0087, Bostr.22252s0095, Bostr.22252s0096, Bostr.22252s0097, Bostr.22252s0098, Bostr.22252s0100, Bostr.22252s0103, Bostr.22252s0107, Bostr.22252s0109, Bostr.22252s0113, Bostr.22252s0115, Bostr.22252s0116, Bostr.22252s0124, Bostr.22252s0125, Bostr.22252s0126, Bostr.22252s0130, Bostr.22252s0132, Bostr.22252s0133, Bostr.22252s0135,
Bostr.22252s0136, Bostr.22252s0137, Bostr.22252s0138, Bostr.22252s0144, Bostr.22252s0147, Bostr.22252s0149, Bostr.22252s0151, Bostr.22252s0152, Bostr.22252s0154, Bostr.22252s0156, Bostr.22252s0157, Bostr.22252s0158, Bostr.22252s0159, Bostr.22252s0161, Bostr.22252s0165, Bostr.22252s0167, Bostr.22252s0173, Bostr.22252s0181, Bostr.22252s0182, Bostr.22252s0183, Bostr.22252s0186, Bostr.22252s0187, Bostr.22252s0192, Bostr.22252s0193, Bostr.22252s0194,
Bostr.22252s0195, Bostr.22252s0199, Bostr.22252s0200, Bostr.22252s0204, Bostr.22252s0208, Bostr.22252s0209, Bostr.22252s0210, Bostr.22252s0215, Bostr.22252s0218, Bostr.22252s0223, Bostr.22252s0226, Bostr.22252s0227, Bostr.22252s0228, Bostr.22252s0229, Bostr.22252s0231, Bostr.22252s0232, Bostr.22252s0234, Bostr.22252s0235, Bostr.22252s0238, Bostr.22252s0239, Bostr.22252s0241, Bostr.22252s0242, Bostr.22252s0243, Bostr.22252s0247, Bostr.22252s0248,
Bostr.22252s0251, Bostr.22252s0258, Bostr.22252s0260, Bostr.22252s0261, Bostr.22252s0262, Bostr.22252s0263, Bostr.22252s0265, Bostr.22252s0269, Bostr.22252s0270, Bostr.22252s0271, Bostr.22252s0277, Bostr.22252s0282, Bostr.22252s0287, Bostr.22252s0290, Bostr.22252s0292, Bostr.22252s0295, Bostr.22252s0296, Bostr.22252s0299, Bostr.22252s0301, Bostr.22252s0304, Bostr.22252s0305, Bostr.22252s0311, Bostr.22252s0314, Bostr.22252s0317, Bostr.22252s0318,
Bostr.22252s0320, Bostr.22252s0322, Bostr.22252s0323, Bostr.22252s0324, Bostr.22252s0325, Bostr.22252s0326, Bostr.22252s0327, Bostr.22252s0330, Bostr.22252s0331, Bostr.22252s0332, Bostr.22252s0336, Bostr.22252s0348, Bostr.22252s0350, Bostr.22252s0352, Bostr.22252s0353, Bostr.22252s0360, Bostr.22252s0361, Bostr.22252s0362, Bostr.22252s0366, Bostr.22252s0367, Bostr.22252s0368, Bostr.22252s0374, Bostr.22252s0375, Bostr.22252s0376, Bostr.22252s0378,
Bostr.22252s0379, Bostr.22391s0001, Bostr.22495s0003, Bostr.22495s0010, Bostr.22598s0003, Bostr.22685s0009, Bostr.22687s0001, Bostr.23146s0001, Bostr.23151s0001, Bostr.23151s0003, Bostr.23172s0001, Bostr.23208s0001, Bostr.23300s0001, Bostr.23568s0001, Bostr.23794s0001, Bostr.23794s0005, Bostr.23794s0011, Bostr.23794s0022, Bostr.23794s0024, Bostr.23794s0028, Bostr.23794s0033, Bostr.23794s0035, Bostr.23794s0036, Bostr.23794s0042, Bostr.23794s0044,
Bostr.23794s0045, Bostr.23794s0046, Bostr.23794s0047, Bostr.23794s0048, Bostr.23794s0049, Bostr.23794s0050, Bostr.23794s0056, Bostr.23794s0063, Bostr.23794s0064, Bostr.23794s0065, Bostr.23794s0067, Bostr.23794s0076, Bostr.23794s0077, Bostr.23794s0079, Bostr.23794s0080, Bostr.23794s0083, Bostr.23794s0085, Bostr.23794s0086, Bostr.23794s0087, Bostr.23794s0094, Bostr.23794s0095, Bostr.23794s0096, Bostr.23794s0097, Bostr.23794s0098, Bostr.23794s0108,
Bostr.23794s0109, Bostr.23794s0110, Bostr.23794s0114, Bostr.23794s0117, Bostr.23794s0118, Bostr.23794s0119, Bostr.23794s0120, Bostr.23794s0125, Bostr.23794s0130, Bostr.23794s0137, Bostr.23794s0141, Bostr.23794s0143, Bostr.23794s0144, Bostr.23794s0145, Bostr.23794s0146, Bostr.23794s0147, Bostr.23794s0154, Bostr.23794s0155, Bostr.23794s0156, Bostr.23794s0158, Bostr.23794s0160, Bostr.23794s0161, Bostr.23794s0167, Bostr.23794s0172, Bostr.23794s0173,
Bostr.23794s0174, Bostr.23794s0177, Bostr.23794s0178, Bostr.23794s0191, Bostr.23794s0195, Bostr.23794s0196, Bostr.23794s0197, Bostr.23794s0198, Bostr.23794s0203, Bostr.23794s0204, Bostr.23794s0208, Bostr.23794s0210, Bostr.23794s0212, Bostr.23794s0213, Bostr.23794s0215, Bostr.23794s0218, Bostr.23794s0219, Bostr.23794s0223, Bostr.23794s0225, Bostr.23794s0226, Bostr.23794s0227, Bostr.23794s0228, Bostr.23794s0236, Bostr.23794s0237, Bostr.23794s0238,
Bostr.23794s0243, Bostr.23794s0244, Bostr.23794s0254, Bostr.23794s0256, Bostr.23794s0258, Bostr.23794s0259, Bostr.23794s0260, Bostr.23794s0261, Bostr.23794s0262, Bostr.23794s0263, Bostr.23794s0267, Bostr.23794s0276, Bostr.23794s0277, Bostr.23794s0278, Bostr.23794s0279, Bostr.23794s0281, Bostr.23794s0282, Bostr.23794s0283, Bostr.23794s0286, Bostr.23794s0287, Bostr.23794s0288, Bostr.23794s0289, Bostr.23794s0290, Bostr.23794s0292, Bostr.23794s0296,
Bostr.23794s0299, Bostr.23794s0300, Bostr.23794s0304, Bostr.23794s0309, Bostr.23794s0312, Bostr.23794s0314, Bostr.23794s0317, Bostr.23794s0318, Bostr.23794s0319, Bostr.23794s0321, Bostr.23794s0328, Bostr.23794s0329, Bostr.23794s0330, Bostr.23794s0331, Bostr.23794s0334, Bostr.23794s0335, Bostr.23794s0339, Bostr.23794s0344, Bostr.23794s0346, Bostr.23794s0348, Bostr.23794s0349, Bostr.23794s0351, Bostr.23794s0354, Bostr.23794s0356, Bostr.23794s0357,
Bostr.23794s0358, Bostr.23794s0367, Bostr.23794s0369, Bostr.23794s0370, Bostr.23794s0373, Bostr.23794s0374, Bostr.23794s0376, Bostr.23794s0379, Bostr.23794s0381, Bostr.23794s0382, Bostr.23794s0385, Bostr.23794s0386, Bostr.23794s0392, Bostr.23794s0393, Bostr.23794s0395, Bostr.23794s0397, Bostr.23794s0403, Bostr.23794s0408, Bostr.23794s0411, Bostr.23794s0415, Bostr.23794s0418, Bostr.23794s0422, Bostr.23794s0423, Bostr.23794s0438, Bostr.23794s0439,
Bostr.23794s0440, Bostr.23794s0441, Bostr.23794s0445, Bostr.23794s0457, Bostr.23794s0459, Bostr.23794s0460, Bostr.23794s0464, Bostr.23794s0467, Bostr.23794s0468, Bostr.23794s0471, Bostr.23794s0485, Bostr.23794s0490, Bostr.23794s0491, Bostr.23794s0492, Bostr.23794s0495, Bostr.23794s0496, Bostr.23794s0497, Bostr.23794s0503, Bostr.23794s0508, Bostr.23794s0509, Bostr.23794s0510, Bostr.23794s0512, Bostr.23794s0513, Bostr.23794s0514, Bostr.23794s0518,
Bostr.23794s0519, Bostr.23794s0520, Bostr.23794s0521, Bostr.23794s0522, Bostr.23794s0524, Bostr.23794s0525, Bostr.23794s0529, Bostr.23794s0538, Bostr.23794s0542, Bostr.23794s0543, Bostr.23794s0545, Bostr.23794s0547, Bostr.23794s0550, Bostr.23794s0553, Bostr.23794s0556, Bostr.23794s0560, Bostr.23794s0561, Bostr.23794s0565, Bostr.23794s0567, Bostr.23794s0569, Bostr.23794s0570, Bostr.23794s0571, Bostr.23794s0572, Bostr.23794s0580, Bostr.23794s0582,
Bostr.23794s0583, Bostr.23794s0584, Bostr.23794s0587, Bostr.23794s0592, Bostr.23794s0596, Bostr.23794s0598, Bostr.23794s0600, Bostr.23794s0601, Bostr.23794s0612, Bostr.23794s0614, Bostr.23794s0615, Bostr.23794s0616, Bostr.23794s0619, Bostr.23794s0621, Bostr.23794s0625, Bostr.23794s0631, Bostr.23794s0632, Bostr.23794s0635, Bostr.23794s0637, Bostr.23794s0639, Bostr.23794s0641, Bostr.23794s0643, Bostr.23794s0649, Bostr.23794s0651, Bostr.23794s0652,
Bostr.23794s0654, Bostr.23794s0658, Bostr.23794s0659, Bostr.23794s0661, Bostr.23794s0662, Bostr.23794s0664, Bostr.23794s0665, Bostr.23794s0666, Bostr.23794s0668, Bostr.23794s0669, Bostr.23794s0670, Bostr.23794s0672, Bostr.23794s0675, Bostr.23794s0676, Bostr.23794s0677, Bostr.23794s0684, Bostr.23794s0689, Bostr.23794s0692, Bostr.23794s0696, Bostr.23794s0697, Bostr.23794s0699, Bostr.23794s0700, Bostr.23794s0705, Bostr.23794s0709, Bostr.23794s0712,
Bostr.23794s0714, Bostr.23794s0718, Bostr.23794s0719, Bostr.23794s0721, Bostr.23794s0725, Bostr.23794s0726, Bostr.23794s0727, Bostr.23794s0730, Bostr.23794s0732, Bostr.23794s0734, Bostr.23794s0740, Bostr.23794s0743, Bostr.23794s0746, Bostr.23794s0747, Bostr.23794s0749, Bostr.23794s0750, Bostr.23794s0752, Bostr.23794s0753, Bostr.23794s0759, Bostr.23794s0761, Bostr.23794s0763, Bostr.23794s0765, Bostr.23794s0766, Bostr.23794s0767, Bostr.23794s0769,
Bostr.23794s0770, Bostr.23794s0772, Bostr.23794s0777, Bostr.23794s0780, Bostr.23794s0781, Bostr.23794s0788, Bostr.23794s0790, Bostr.23794s0792, Bostr.23794s0794, Bostr.23794s0801, Bostr.23794s0802, Bostr.23794s0803, Bostr.23794s0804, Bostr.23794s0805, Bostr.23794s0806, Bostr.23794s0807, Bostr.23794s0808, Bostr.23794s0810, Bostr.23794s0814, Bostr.23794s0818, Bostr.23794s0822, Bostr.23794s0824, Bostr.23794s0826, Bostr.23794s0831, Bostr.23794s0832,
Bostr.23794s0833, Bostr.23794s0834, Bostr.23794s0840, Bostr.23794s0841, Bostr.23794s0842, Bostr.23794s0844, Bostr.23794s0848, Bostr.23794s0850, Bostr.23794s0854, Bostr.23794s0856, Bostr.23794s0857, Bostr.23794s0860, Bostr.23794s0871, Bostr.23794s0872, Bostr.23794s0873, Bostr.23794s0876, Bostr.23794s0877, Bostr.23838s0001, Bostr.2385s0002, Bostr.2392s0001, Bostr.2392s0003, Bostr.2392s0004, Bostr.2392s0013, Bostr.2392s0015, Bostr.2392s0016,
Bostr.2392s0019, Bostr.2392s0023, Bostr.2392s0026, Bostr.2392s0030, Bostr.2392s0031, Bostr.2392s0034, Bostr.2392s0036, Bostr.2392s0037, Bostr.2392s0038, Bostr.2392s0039, Bostr.2392s0041, Bostr.2392s0042, Bostr.2392s0045, Bostr.2392s0046, Bostr.2392s0047, Bostr.2392s0052, Bostr.2392s0053, Bostr.2392s0054, Bostr.2392s0055, Bostr.2392s0058, Bostr.2392s0060, Bostr.2392s0062, Bostr.23997s0001, Bostr.23997s0002, Bostr.23997s0003,
Bostr.23997s0004, Bostr.23997s0005, Bostr.23997s0007, Bostr.23997s0014, Bostr.23997s0020, Bostr.23997s0025, Bostr.24145s0001, Bostr.24146s0002, Bostr.24281s0001, Bostr.24340s0002, Bostr.24340s0006, Bostr.24340s0007, Bostr.24340s0011, Bostr.24340s0012, Bostr.24340s0013, Bostr.24340s0014, Bostr.24340s0015, Bostr.24340s0019, Bostr.24399s0001, Bostr.24399s0004, Bostr.24399s0007, Bostr.24399s0011, Bostr.24399s0018, Bostr.24399s0023, Bostr.24399s0033,
Bostr.24399s0035, Bostr.24399s0037, Bostr.24399s0040, Bostr.24399s0041, Bostr.24399s0042, Bostr.24399s0043, Bostr.24399s0044, Bostr.24399s0047, Bostr.24399s0049, Bostr.24399s0051, Bostr.24399s0052, Bostr.24399s0057, Bostr.24399s0061, Bostr.24399s0063, Bostr.24399s0065, Bostr.24399s0067, Bostr.24399s0068, Bostr.24513s0005, Bostr.24513s0007, Bostr.24513s0011, Bostr.24513s0013, Bostr.24513s0018, Bostr.24513s0026, Bostr.24513s0027, Bostr.24513s0031,
Bostr.24513s0032, Bostr.24513s0040, Bostr.24513s0044, Bostr.24513s0045, Bostr.24513s0047, Bostr.24513s0048, Bostr.24513s0050, Bostr.24513s0051, Bostr.24513s0055, Bostr.24513s0056, Bostr.24513s0062, Bostr.24513s0065, Bostr.24513s0071, Bostr.24513s0072, Bostr.24513s0078, Bostr.24513s0079, Bostr.24513s0080, Bostr.24513s0081, Bostr.24513s0086, Bostr.24513s0090, Bostr.24513s0093, Bostr.24513s0094, Bostr.24513s0099, Bostr.24513s0100, Bostr.24513s0101,
Bostr.24513s0114, Bostr.24513s0118, Bostr.24513s0120, Bostr.24513s0122, Bostr.24513s0126, Bostr.24513s0130, Bostr.24513s0131, Bostr.24513s0132, Bostr.24513s0136, Bostr.24513s0138, Bostr.24513s0143, Bostr.24513s0144, Bostr.24513s0145, Bostr.24513s0148, Bostr.24513s0151, Bostr.24513s0155, Bostr.24513s0157, Bostr.24513s0159, Bostr.24513s0162, Bostr.24513s0163, Bostr.24513s0165, Bostr.24513s0168, Bostr.24513s0170, Bostr.24513s0175, Bostr.24513s0176,
Bostr.24513s0177, Bostr.24513s0178, Bostr.24513s0179, Bostr.24513s0180, Bostr.24513s0181, Bostr.24513s0182, Bostr.24513s0184, Bostr.24513s0188, Bostr.24513s0191, Bostr.24513s0193, Bostr.24513s0194, Bostr.24513s0195, Bostr.24513s0198, Bostr.24513s0199, Bostr.24513s0201, Bostr.24513s0203, Bostr.24513s0205, Bostr.24513s0208, Bostr.24513s0213, Bostr.24513s0214, Bostr.24513s0217, Bostr.24513s0223, Bostr.24561s0001, Bostr.25050s0001, Bostr.25219s0004,
Bostr.25219s0006, Bostr.25219s0013, Bostr.25219s0016, Bostr.25219s0018, Bostr.25219s0019, Bostr.25219s0021, Bostr.25219s0022, Bostr.25219s0026, Bostr.25219s0028, Bostr.25219s0032, Bostr.25219s0034, Bostr.25219s0035, Bostr.25219s0037, Bostr.25219s0039, Bostr.25219s0040, Bostr.25219s0044, Bostr.25219s0046, Bostr.25219s0051, Bostr.25219s0052, Bostr.25219s0053, Bostr.25219s0054, Bostr.25219s0057, Bostr.25219s0058, Bostr.25219s0060, Bostr.25219s0076,
Bostr.25219s0082, Bostr.25219s0083, Bostr.25219s0087, Bostr.25219s0088, Bostr.25219s0089, Bostr.25219s0090, Bostr.25219s0096, Bostr.25219s0097, Bostr.25219s0100, Bostr.25219s0101, Bostr.25219s0103, Bostr.25219s0108, Bostr.25219s0114, Bostr.25219s0115, Bostr.25219s0116, Bostr.25219s0117, Bostr.25219s0119, Bostr.25219s0125, Bostr.25219s0127, Bostr.25219s0130, Bostr.25219s0133, Bostr.25219s0140, Bostr.25219s0143, Bostr.25219s0145, Bostr.25219s0146
